Pathway: Phosphatidylinositol signaling system - Neofusicoccum parvum
KEGG pathway npa04070
Organism: Neofusicoccum parvum (Eukaryotes > Fungi > Ascomycetes > Dothideomycetes)
The steps and any description are KEGG's general ones. This genome's genes are matched to them by orthology.
Class: Environmental Information Processing > Signal transduction

Reactions
- 1D-myo-Inositol 3-phosphate => myo-Inositol. 1D-myo-Inositol 3-phosphate + H2O <=> myo-Inositol + Orthophosphate (R01187, EC 3.1.3.25). Catalysed by myo-inositol-1(or 4)-monophosphatase: UCRNP2_4113, UCRNP2_9448, UCRNP2_9191.
- myo-Inositol + CDP-diacylglycerol => 1-Phosphatidyl-D-myo-inositol. CDP-diacylglycerol + myo-Inositol <=> CMP + 1-Phosphatidyl-D-myo-inositol (R01802, EC 2.7.8.11). Catalysed by CDP-diacylglycerol--inositol 3-phosphatidyltransferase: UCRNP2_3636.
- 1-Phosphatidyl-D-myo-inositol => 1,2-Diacyl-sn-glycerol + Inositol 1-phosphate. 1-Phosphatidyl-D-myo-inositol + H2O <=> Inositol 1-phosphate + 1,2-Diacyl-sn-glycerol (R03332, EC 3.1.4.11). Catalysed by phosphatidylinositol phospholipase C, delta: UCRNP2_6478.
- Inositol 1-phosphate => myo-Inositol. Inositol 1-phosphate + H2O <=> myo-Inositol + Orthophosphate (R01185, EC 3.1.3.25). Catalysed by myo-inositol-1(or 4)-monophosphatase: UCRNP2_4113, UCRNP2_9448, UCRNP2_9191.
- Phosphatidate => CDP-diacylglycerol. CTP + Phosphatidate <=> Diphosphate + CDP-diacylglycerol (R01799, EC 2.7.7.41). Catalysed by phosphatidate cytidylyltransferase: UCRNP2_3387.
- 1-Phosphatidyl-D-myo-inositol => 1-Phosphatidyl-1D-myo-inositol 4-phosphate. ATP + 1-Phosphatidyl-D-myo-inositol <=> ADP + 1-Phosphatidyl-1D-myo-inositol 4-phosphate (R03361, EC 2.7.1.67). Catalysed by phosphatidylinositol 4-kinase A: UCRNP2_2120; phosphatidylinositol 4-kinase type 2: UCRNP2_9111; phosphatidylinositol 4-kinase B: UCRNP2_6882.
- 1-Phosphatidyl-1D-myo-inositol 4-phosphate => 1-Phosphatidyl-D-myo-inositol 4,5-bisphosphate. ATP + 1-Phosphatidyl-1D-myo-inositol 4-phosphate <=> ADP + 1-Phosphatidyl-D-myo-inositol 4,5-bisphosphate (R03469, EC 2.7.1.68). Catalysed by 1-phosphatidylinositol-4-phosphate 5-kinase: UCRNP2_5135.
- 1-Phosphatidyl-D-myo-inositol 4,5-bisphosphate => D-myo-Inositol 1,4,5-trisphosphate + 1,2-Diacyl-sn-glycerol. 1-Phosphatidyl-D-myo-inositol 4,5-bisphosphate + H2O <=> D-myo-Inositol 1,4,5-trisphosphate + 1,2-Diacyl-sn-glycerol (R03435, EC 3.1.4.11). Catalysed by phosphatidylinositol phospholipase C, delta: UCRNP2_6478.
- myo-Inositol 4-phosphate => myo-Inositol. myo-Inositol 4-phosphate + H2O <=> myo-Inositol + Orthophosphate (R01186, EC 3.1.3.25). Catalysed by myo-inositol-1(or 4)-monophosphatase: UCRNP2_4113, UCRNP2_9448, UCRNP2_9191.
- 1D-myo-Inositol 1,3,4,6-tetrakisphosphate => 1D-myo-Inositol 1,3,4,5,6-pentakisphosphate. ATP + 1D-myo-Inositol 1,3,4,6-tetrakisphosphate <=> ADP + 1D-myo-Inositol 1,3,4,5,6-pentakisphosphate (R03478, EC 2.7.1.140). Catalysed by inositol-polyphosphate multikinase: UCRNP2_8397.
- 1D-myo-Inositol 1,3,4,5,6-pentakisphosphate => Phytic acid. Phytic acid + ADP <=> 1D-myo-Inositol 1,3,4,5,6-pentakisphosphate + ATP (R05202, EC 2.7.1.158). Catalysed by inositol-pentakisphosphate 2-kinase: UCRNP2_6325.
- Phytic acid => 1-Diphosinositol pentakisphosphate. ATP + Phytic acid <=> ADP + 1-Diphosinositol pentakisphosphate (R05799, EC 2.7.4.24). Catalysed by inositol-hexakisphosphate/diphosphoinositol-pentakisphosphate 1-kinase: UCRNP2_3360.
- 1-Diphosinositol pentakisphosphate => 1D-myo-Inositol 1,5-bis(diphosphate) 2,3,4,6-tetrakisphosphate. ATP + 1-Diphosinositol pentakisphosphate <=> ADP + 1D-myo-Inositol 1,5-bis(diphosphate) 2,3,4,6-tetrakisphosphate (R10548, EC 2.7.4.21). Catalysed by inositol-hexakisphosphate 5-kinase: UCRNP2_1172.
- Phytic acid => 5-PP-InsP5. ATP + Phytic acid <=> ADP + 5-PP-InsP5 (R09087, EC 2.7.4.21). Catalysed by inositol-hexakisphosphate 5-kinase: UCRNP2_1172.
- 5-PP-InsP5 => 1D-myo-Inositol 1,5-bis(diphosphate) 2,3,4,6-tetrakisphosphate. ATP + 5-PP-InsP5 <=> ADP + 1D-myo-Inositol 1,5-bis(diphosphate) 2,3,4,6-tetrakisphosphate (R08964, EC 2.7.4.24). Catalysed by inositol-hexakisphosphate/diphosphoinositol-pentakisphosphate 1-kinase: UCRNP2_3360.
- 1D-myo-Inositol 1,3,4,5-tetrakisphosphate => 1D-myo-Inositol 1,3,4,5,6-pentakisphosphate. ATP + 1D-myo-Inositol 1,3,4,5-tetrakisphosphate <=> ADP + 1D-myo-Inositol 1,3,4,5,6-pentakisphosphate (R10953, EC 2.7.1.151). Catalysed by inositol-polyphosphate multikinase: UCRNP2_8397.
- D-myo-Inositol 1,4,5-trisphosphate => 1D-myo-Inositol 1,4,5,6-tetrakisphosphate. ATP + D-myo-Inositol 1,4,5-trisphosphate <=> ADP + 1D-myo-Inositol 1,4,5,6-tetrakisphosphate (R05800, EC 2.7.1.151). Catalysed by inositol-polyphosphate multikinase: UCRNP2_8397.
- 1D-myo-Inositol 1,4,5,6-tetrakisphosphate => 1D-myo-Inositol 1,3,4,5,6-pentakisphosphate. ATP + 1D-myo-Inositol 1,4,5,6-tetrakisphosphate <=> ADP + 1D-myo-Inositol 1,3,4,5,6-pentakisphosphate (R05801, EC 2.7.1.151). Catalysed by inositol-polyphosphate multikinase: UCRNP2_8397.
- 1-Phosphatidyl-D-myo-inositol 4,5-bisphosphate => 1-Phosphatidyl-1D-myo-inositol 4-phosphate. 1-Phosphatidyl-D-myo-inositol 4,5-bisphosphate + H2O <=> 1-Phosphatidyl-1D-myo-inositol 4-phosphate + Orthophosphate (R04404, EC 3.1.3.36). Catalysed by inositol polyphosphate 5-phosphatase INPP5B/F: UCRNP2_5541; synaptojanin: UCRNP2_661.
- 1-Phosphatidyl-D-myo-inositol => 1-Phosphatidyl-1D-myo-inositol 3-phosphate. ATP + 1-Phosphatidyl-D-myo-inositol <=> ADP + 1-Phosphatidyl-1D-myo-inositol 3-phosphate (R03362, EC 2.7.1.137). Catalysed by phosphatidylinositol 3-kinase: UCRNP2_6385.
- 1-Phosphatidyl-1D-myo-inositol 3-phosphate => 1-Phosphatidyl-1D-myo-inositol 3,5-bisphosphate. ATP + 1-Phosphatidyl-1D-myo-inositol 3-phosphate <=> ADP + 1-Phosphatidyl-1D-myo-inositol 3,5-bisphosphate (R05802, EC 2.7.1.150). Catalysed by 1-phosphatidylinositol-3-phosphate 5-kinase: UCRNP2_1841.
- Phosphatidylinositol-3,4,5-trisphosphate => 1-Phosphatidyl-1D-myo-inositol 3,4-bisphosphate. Phosphatidylinositol-3,4,5-trisphosphate + H2O <=> 1-Phosphatidyl-1D-myo-inositol 3,4-bisphosphate + Orthophosphate (R09827, EC 3.1.3.36). Catalysed by inositol polyphosphate 5-phosphatase INPP5B/F: UCRNP2_5541; synaptojanin: UCRNP2_661.
- 1-Phosphatidyl-1D-myo-inositol 4-phosphate => 1,2-Diacyl-sn-glycerol + 1D-myo-Inositol 1,4-bisphosphate. 1-Phosphatidyl-1D-myo-inositol 4-phosphate + H2O <=> 1D-myo-Inositol 1,4-bisphosphate + 1,2-Diacyl-sn-glycerol (R10952, EC 3.1.4.11). Catalysed by phosphatidylinositol phospholipase C, delta: UCRNP2_6478.
- 1-Phosphatidyl-1D-myo-inositol 4-phosphate => 1-Phosphatidyl-D-myo-inositol. 1-Phosphatidyl-1D-myo-inositol 4-phosphate + H2O <=> 1-Phosphatidyl-D-myo-inositol + Orthophosphate (R11680, EC 3.1.3.-). Catalysed by phosphatidylinositol 4-phosphatase: UCRNP2_8655.
- 1-Phosphatidyl-D-myo-inositol => 1-Phosphatidyl-1D-myo-inositol 5-phosphate. ATP + 1-Phosphatidyl-D-myo-inositol <=> ADP + 1-Phosphatidyl-1D-myo-inositol 5-phosphate (R10951, EC 2.7.1.150). Catalysed by 1-phosphatidylinositol-3-phosphate 5-kinase: UCRNP2_1841.

Other genes on the map
- UCRNP2_6136: putative protein kinase c protein [K02677; EC 2.7.11.13]
- UCRNP2_3726: putative calmodulin protein [K02183]
- UCRNP2_6901: putative calmodulin protein [K02183]
